Organism: Mus musculus (translated from human by orthology)
Evidence: text mining, prediction, high-throughput screens or automatic expansion of pathway diagrams; not curated as such by hand

Text-mined or predicted regulation:
1. Ar (Androgen receptor) regulates transcription of [this gene product] [HTRIdb, PAZAR, DoRothEA confidence D; PMID 20610535]
2. Transcription factors without a cited paper, each regulates transcription of [this gene product]: Atf3, Creb1, Deaf1, Etv1, Etv4, Klf4, Mnt, Nfe2l2, Nfya, Nfyb, Nr2c2, Nr2f1, Nr3c1, Six5, Sox9, Srebf1, Tcf7, Tcf7l2, Tfap4, Tp63, Usf1, Zbtb11, Zbtb33, Zfp273, Zfp457, Zfp58, Zfp595, Zfp708, Zfp738, Zfp85, Zfx, Znf639, Znf728 [ReMap, DoRothEA confidence D]; Bdp1, Ep300, Gabpa, Gtf2b, Polr3a [ENCODE-proximal]; Cebpa, Ctcf, Egr1, Fos, Foxa1, Foxp1, Gata2, Gata3, Hnf4a, Mitf, Stat1, Tfap2c [PAZAR, DoRothEA confidence D]; E2f4 [ARACNe-GTEx, PAZAR, DoRothEA confidence D]; Elf1 [ENCODE-proximal, HOCOMOCO, JASPAR, ReMap, DoRothEA confidence C]; Elk1, Foxk2, Mbd1 [ARACNe-GTEx, ReMap, DoRothEA confidence C]; Epas1 [HOCOMOCO, ReMap, DoRothEA confidence C]; Esr1, Ets1, Vdr [PAZAR, ReMap, DoRothEA confidence B]; Hsf1, Tbp [ENCODE-proximal, ReMap, DoRothEA confidence D]; Srebf2 [ARACNe-GTEx, HOCOMOCO, ReMap, DoRothEA confidence B]

Target: Dpp9
Identifier: Q8BVG4
Protein name: Dipeptidyl peptidase 9